EMBL GEMs Cohnella panacarvi Gsoil 349: Sulfur metabolism
Organism: Cohnella panacarvi Gsoil 349
4 reactions and 1 gene.
The model file names no subsystems; reactions are grouped by the subsystem or pathway that their identifiers have in BiGG, VMH, KEGG or MetaCyc, so a group may be only a fragment of its pathway.

1. Adenosine 5'-phosphosulfate reductase; (APSR), EC 1.8.4.10
   Adenosine 5'-phosphosulfate + Reduced thioredoxin => AMP + 2 H+ + Sulfite + Oxidized thioredoxin  (cytosol)
   Genes: WP_027087384.1

2. FMNH2 dependent monooxygenase (FDMOtau)
   Reduced FMN + O2 + Taurine => Aminoacetaldehyde + FMN + H+ + H2O + Sulfite  (cytosol)

3. Aminoacetaldehyde oxidation (ALDD31)
   Aminoacetaldehyde + H2O + Nicotinamide adenine dinucleotide => Glycine + 2 H+ + Nicotinamide adenine dinucleotide - reduced  (cytosol)

4. Metanesulfonate reductase  NADPH2 (MSULR), EC 1.8.2.2
   3 H2O + 3 Nicotinamide adenine dinucleotide phosphate + Methanethiol <=> 4 H+ + Methanesulfonate + 3 Nicotinamide adenine dinucleotide phosphate - reduced  (cytosol)